A KEGG organism pathway
Organism: Alteromonas pelagimontana (Prokaryotes > Bacteria > other Gammaproteobacteria > Alteromonas)
Genes are placed on KEGG's reference pathway by orthology. The organism may not use every step.

Genes
* CA267_013260: Ku protein [K10979]
* ligD (CA267_013265): DNA ligase D [K01971; EC 6.5.1.1]

This pathway is Non-homologous end-joining - Alteromonas pelagimontana.
KEGG pathway apel03450
Class: Genetic Information Processing > Replication and repair

Nonhomologous end joining (NHEJ) eliminates DNA double-strand breaks (DSBs) by direct ligation. NHEJ involves binding of the KU heterodimer to double-stranded DNA ends, recruitment of DNA-PKcs (MRX complex in yeast), processing of ends, and recruitment of the DNA ligase IV (LIG4)-XRCC4 complex, which brings about ligation. A recent study shows that bacteria accomplish NHEJ using just two proteins (Ku and DNA ligase), whereas eukaryotes require many factors. NHEJ repairs DSBs at all stages of the cell cycle, bringing about the ligation of two DNA DSBs without the need for sequence homology, and so is error-prone.
